Organism: Rhodobium orientis. Proteins placed by automatic annotation (unreviewed entries).

Member: tRNA-guanosine(34) preQ1 transglycosylase (EC 2.4.2.29). Genes: tgt (CH339_23175, A0A327JGB3)
  7-aminomethyl-7-carbaguanine + guanosine(34) in tRNA = 7-aminomethyl-7-carbaguanosine(34) in tRNA + guanine [RHEA:24104]
Member: S-adenosylmethionine:tRNA ribosyltransferase-isomerase (EC 2.4.99.17). Genes: queA (CH339_23170, A0A327JHQ0)
  7-aminomethyl-7-carbaguanosine(34) in tRNA + S-adenosyl-L-methionine = epoxyqueuosine(34) in tRNA + adenine + L-methionine + 2 H(+) [RHEA:32155]
Member: epoxyqueuosine reductase (EC 1.17.99.6). Genes: queG (CH339_07165, A0A327JSF3)
  epoxyqueuosine(34) in tRNA + AH2 = queuosine(34) in tRNA + A + H2O [RHEA:32159]

Pathway: tRNA-queuosine biosynthesis (trna modification) in Rhodobium orientis.
